MapMan bin: Amino acid metabolism > biosynthesis > aspartate family > aspartate-derived amino acids > methionine > salvage pathway > acireductone dioxygenase (ARD)
Species: Sequoiadendron giganteum
Database: MapMan bin assignment (PLAZA 5.0)
Identifier: 4.1.2.2.6.4.5
Parent bin: Amino acid metabolism > biosynthesis > aspartate family > aspartate-derived amino acids > methionine > salvage pathway

Genes assigned to this bin (2):
- SEGI_24111
- SEGI_26953
